# Folate biosynthesis - Phyllobacterium sp. 628
KEGG pathway phyl00790
Organism: Phyllobacterium sp. 628 (Prokaryotes > Bacteria > Alphaproteobacteria > Phyllobacterium)
Projected from a reference pathway through KEGG orthologs, so not all of it need apply to this organism.
Class: Metabolism > Metabolism of cofactors and vitamins

PreQ1 biosynthesis, GTP => 7-Aminomethyl-7-deazaguanine (module M00988, complete in this genome):
1) GTP => Formamidopyrimidine nucleoside triphosphate. GTP + H2O <=> Formamidopyrimidine nucleoside triphosphate (R00428, EC 3.5.4.16). Catalysed by GTP cyclohydrolase IA: folE (HB779_15110).
2) Formamidopyrimidine nucleoside triphosphate => 2,5-Diaminopyrimidine nucleoside triphosphate. Formamidopyrimidine nucleoside triphosphate + H2O <=> 2,5-Diaminopyrimidine nucleoside triphosphate + Formate (R05046, EC 3.5.4.16). Catalysed by GTP cyclohydrolase IA: folE.
3) 2,5-Diaminopyrimidine nucleoside triphosphate <=> 2,5-Diamino-6-(5'-triphosphoryl-3',4'-trihydroxy-2'-oxopentyl)-amino-4-oxopyrimidine (R05048, EC 3.5.4.16). Catalysed by GTP cyclohydrolase IA: folE.
4) 2,5-Diamino-6-(5'-triphosphoryl-3',4'-trihydroxy-2'-oxopentyl)-amino-4-oxopyrimidine => 7,8-Dihydroneopterin 3'-triphosphate. 7,8-Dihydroneopterin 3'-triphosphate + H2O <=> 2,5-Diamino-6-(5'-triphosphoryl-3',4'-trihydroxy-2'-oxopentyl)-amino-4-oxopyrimidine (R04639, EC 3.5.4.16). Catalysed by GTP cyclohydrolase IA: folE.
5) 7,8-Dihydroneopterin 3'-triphosphate => 6-Carboxy-5,6,7,8-tetrahydropterin. 7,8-Dihydroneopterin 3'-triphosphate + H2O <=> 6-Carboxy-5,6,7,8-tetrahydropterin + Acetaldehyde + Triphosphate (R09959, EC 4.1.2.50). Catalysed by 6-pyruvoyltetrahydropterin/6-carboxytetrahydropterin synthase: HB779_03845.
6) 6-Carboxy-5,6,7,8-tetrahydropterin => 7-Carboxy-7-carbaguanine. 6-Carboxy-5,6,7,8-tetrahydropterin <=> 7-Carboxy-7-carbaguanine + Ammonia (R10002, EC 4.3.99.3). Catalysed by 7-carboxy-7-deazaguanine synthase: queE (HB779_03840).
7) 7-Carboxy-7-carbaguanine => 7-Cyano-7-carbaguanine. 2 ATP + Ammonia + 7-Carboxy-7-carbaguanine <=> 2 AMP + 2 Diphosphate + 7-Cyano-7-carbaguanine (R09978, EC 6.3.4.20). Catalysed by 7-cyano-7-deazaguanine synthase: queC (HB779_03835).
8) 7-Cyano-7-carbaguanine => 7-Aminomethyl-7-carbaguanine. 7-Aminomethyl-7-carbaguanine + 2 NADP+ <=> 7-Cyano-7-carbaguanine + 2 NADPH + 2 H+ (R07605, EC 1.7.1.13). Catalysed by 7-cyano-7-deazaguanine reductase: queF (HB779_03850).

Tetrahydrofolate biosynthesis, GTP => THF (module M00126, partly present):
1) GTP => Formamidopyrimidine nucleoside triphosphate. Reaction R00428 (folE), as in step 1 of module M00988.
2) Formamidopyrimidine nucleoside triphosphate => 2,5-Diaminopyrimidine nucleoside triphosphate. Reaction R05046 (folE), as in step 2 of module M00988.
3) 2,5-Diaminopyrimidine nucleoside triphosphate => 2,5-Diamino-6-(5'-triphosphoryl-3',4'-trihydroxy-2'-oxopentyl)-amino-4-oxopyrimidine. Reaction R05048 (folE), as in step 3 of module M00988.
4) 2,5-Diamino-6-(5'-triphosphoryl-3',4'-trihydroxy-2'-oxopentyl)-amino-4-oxopyrimidine => 7,8-Dihydroneopterin 3'-triphosphate. Reaction R04639 (folE), as in step 4 of module M00988.
5) 7,8-Dihydroneopterin 3'-triphosphate => Dihydroneopterin phosphate. Reaction R04638. No gene is listed for this step.
6) Dihydroneopterin phosphate => 7,8-Dihydroneopterin. Reaction R04621. No gene is listed for this step.
7) 7,8-Dihydroneopterin => 6-(Hydroxymethyl)-7,8-dihydropterin. Reaction R03504. No gene is listed for this step.
8) 6-(Hydroxymethyl)-7,8-dihydropterin => 6-Hydroxymethyl-7,8-dihydropterin diphosphate. ATP + 6-(Hydroxymethyl)-7,8-dihydropterin <=> AMP + 6-Hydroxymethyl-7,8-dihydropterin diphosphate (R03503, EC 2.7.6.3). Catalysed by 2-amino-4-hydroxy-6-hydroxymethyldihydropteridine diphosphokinase: folK (HB779_16895).
9) From the product of step 7: 6-(Hydroxymethyl)-7,8-dihydropterin => Dihydropteroate. 6-(Hydroxymethyl)-7,8-dihydropterin + 4-Aminobenzoate <=> Dihydropteroate + H2O (R03066, EC 2.5.1.15). Catalysed by dihydropteroate synthase: folP (HB779_16900).
10) From the product of step 8: 6-Hydroxymethyl-7,8-dihydropterin diphosphate => Dihydropteroate. 6-Hydroxymethyl-7,8-dihydropterin diphosphate + 4-Aminobenzoate <=> Diphosphate + Dihydropteroate (R03067, EC 2.5.1.15). Catalysed by dihydropteroate synthase: folP.
11) Dihydropteroate => Dihydrofolate. ATP + Dihydropteroate + L-Glutamate <=> ADP + Orthophosphate + Dihydrofolate (R02237, EC 6.3.2.12, 6.3.2.17). Catalysed by dihydrofolate synthase / folylpolyglutamate synthase: HB779_04515.
12) Dihydrofolate <=> Tetrahydrofolate. Tetrahydrofolate + NAD+ <=> Dihydrofolate + NADH + H+ (R00936, EC 1.5.1.3). Catalysed by dihydrofolate reductase: HB779_18230. Alternatively: Tetrahydrofolate + NADP+ <=> Dihydrofolate + NADPH + H+ (R00939, EC 1.5.1.3). Catalysed by dihydrofolate reductase: HB779_18230.

Molybdenum cofactor biosynthesis, GTP => molybdenum cofactor (module M00880, partly present):
1) GTP => (8S)-3',8-Cyclo-7,8-dihydroguanosine 5'-triphosphate. GTP + S-Adenosyl-L-methionine + Reduced acceptor <=> (8S)-3',8-Cyclo-7,8-dihydroguanosine 5'-triphosphate + 5'-Deoxyadenosine + L-Methionine + Acceptor (R09394, EC 4.1.99.22). Catalysed by GTP 3',8-cyclase: moaA (HB779_17105).
2) (8S)-3',8-Cyclo-7,8-dihydroguanosine 5'-triphosphate => Precursor Z. (8S)-3',8-Cyclo-7,8-dihydroguanosine 5'-triphosphate + H2O <=> Precursor Z + Diphosphate (R11372, EC 4.6.1.17). Catalysed by cyclic pyranopterin monophosphate synthase: moaC (HB779_13535).
3) Precursor Z => Molybdopterin. Precursor Z + 2 Thiocarboxy-[sulfur-carrier protein] <=> Molybdopterin + 2 Sulfur-carrier protein (R09395, EC 2.8.1.12). Catalysed by molybdopterin synthase catalytic subunit: HB779_11985.
4) Molybdopterin => Adenylated molybdopterin. ATP + Molybdopterin <=> Diphosphate + Adenylated molybdopterin (R09726, EC 2.7.7.75). Catalysed by molybdopterin adenylyltransferase: moaB (HB779_09725).
5) Adenylated molybdopterin => Molybdoenzyme molybdenum cofactor. Reaction R09735. No gene is listed for this step.

Further reactions:
* GTP => 2,5-Diamino-6-(5-phospho-D-ribosylamino)pyrimidin-4(3H)-one. GTP + 4 H2O <=> Formate + 2,5-Diamino-6-(5-phospho-D-ribosylamino)pyrimidin-4(3H)-one + 2 Orthophosphate (R00425, EC 3.5.4.25). Catalysed by 3,4-dihydroxy 2-butanone 4-phosphate synthase / GTP cyclohydrolase II: ribB (HB779_09975).
* 7,8-Dihydroneopterin 3'-triphosphate => 6-Pyruvoyltetrahydropterin. 7,8-Dihydroneopterin 3'-triphosphate <=> 6-Pyruvoyltetrahydropterin + Triphosphate (R04286, EC 4.2.3.12). Catalysed by 6-pyruvoyltetrahydropterin/6-carboxytetrahydropterin synthase: HB779_03845.
* Dihydrofolate <=> Folate. Dihydrofolate + NAD+ <=> Folate + NADH + H+ (R02235, EC 1.5.1.3). Catalysed by dihydrofolate reductase: HB779_18230.
* Folate => Tetrahydrofolate. Tetrahydrofolate + 2 NAD+ <=> Folate + 2 NADH + 2 H+ (R00937, EC 1.5.1.3). Catalysed by dihydrofolate reductase: HB779_18230.
* Tetrahydrofolate <=> THF-L-glutamate. ATP + Tetrahydrofolate + L-Glutamate <=> ADP + Orthophosphate + THF-L-glutamate (R00942, EC 6.3.2.17). Catalysed by dihydrofolate synthase / folylpolyglutamate synthase: HB779_04515.
* Folate => Tetrahydrofolate. Tetrahydrofolate + 2 NADP+ <=> Folate + 2 NADPH + 2 H+ (R00940, EC 1.5.1.3). Catalysed by dihydrofolate reductase: HB779_18230.
* Dihydrofolate <=> Folate. Dihydrofolate + NADP+ <=> Folate + NADPH + H+ (R02236, EC 1.5.1.3). Catalysed by dihydrofolate reductase: HB779_18230.
* Tetrahydrobiopterin => 4a-Hydroxytetrahydrobiopterin. L-Phenylalanine + Tetrahydrobiopterin + Oxygen <=> L-Tyrosine + 4a-Hydroxytetrahydrobiopterin (R07211, EC 1.14.16.1). Catalysed by phenylalanine-4-hydroxylase: phhA (HB779_07195).
* 4a-Hydroxytetrahydrobiopterin => Dihydrobiopterin. 4a-Hydroxytetrahydrobiopterin <=> Dihydrobiopterin + H2O (R04734, EC 4.2.1.96). Catalysed by 4a-hydroxytetrahydrobiopterin dehydratase: HB779_04100.
* 7,8-Dihydrobiopterin => Tetrahydrobiopterin. Tetrahydrobiopterin + NADP+ <=> 7,8-Dihydrobiopterin + NADPH + H+ (R11765, EC 1.5.1.3). Catalysed by dihydrofolate reductase: HB779_18230.
* Molybdoenzyme molybdenum cofactor => Guanylyl molybdenum cofactor. Molybdoenzyme molybdenum cofactor + GTP <=> Guanylyl molybdenum cofactor + Diphosphate (R11581, EC 2.7.7.77). Catalysed by molybdenum cofactor guanylyltransferase: mobA (HB779_17115).
* Molybdoenzyme molybdenum cofactor => Cytidylyl molybdenum cofactor. Molybdoenzyme molybdenum cofactor + CTP <=> Cytidylyl molybdenum cofactor + Diphosphate (R11582, EC 2.7.7.76). Catalysed by molybdenum cofactor cytidylyltransferase: HB779_16600.
* Chorismate => 4-Amino-4-deoxychorismate. Chorismate + L-Glutamine <=> 4-Amino-4-deoxychorismate + L-Glutamate (R01716, EC 2.6.1.85). Catalysed by para-aminobenzoate synthetase component I: pabB (HB779_13170).
* THF-polyglutamate <=> THF-polyglutamate. ATP + THF-polyglutamate(n) + L-Glutamate <=> ADP + Orthophosphate + THF-polyglutamate(n+1) (R04241, EC 6.3.2.17). Catalysed by dihydrofolate synthase / folylpolyglutamate synthase: HB779_04515.

Modules complete in this genome:
* PreQ1 biosynthesis, GTP => 7-Aminomethyl-7-deazaguanine (M00988)
